Organism: Winogradskyella psychrotolerans RS-3. Proteins placed by automatic annotation (unreviewed entries).

Other members. Genes: ADIWIN_2908 (S7WZ63)

Pathway: GMP biosynthesis (purine metabolism) in Winogradskyella psychrotolerans RS-3.
